Methane metabolism - Pedobacter mucosus
KEGG pathway pmuo00680
Organism: Pedobacter mucosus (Prokaryotes > Bacteria > Bacteroidota > Pedobacter)
Projected from a reference pathway through KEGG orthologs, so not all of it need apply to this organism.
Class: Metabolism > Energy metabolism

[Formaldehyde assimilation, ribulose monophosphate pathway (module M00345, complete in this genome)]
1. D-Ribulose 5-phosphate + Formaldehyde <=> D-arabino-Hex-3-ulose 6-phosphate (R05338, EC 4.1.2.43). Catalysed by 3-hexulose-6-phosphate synthase: LOK61_01885.
2. D-arabino-Hex-3-ulose 6-phosphate <=> D-Fructose 6-phosphate (R05339, EC 5.3.1.27). Catalysed by 6-phospho-3-hexuloisomerase: hxlB (LOK61_01880).
3. D-Fructose 6-phosphate => D-Fructose 1,6-bisphosphate. ATP + D-Fructose 6-phosphate <=> ADP + D-Fructose 1,6-bisphosphate (R00756, EC 2.7.1.11). Catalysed by 6-phosphofructokinase 1: pfkA (LOK61_01475), pfkA (LOK61_16920).
4. D-Fructose 1,6-bisphosphate <=> D-Glyceraldehyde 3-phosphate. D-Fructose 1,6-bisphosphate <=> Glycerone phosphate + D-Glyceraldehyde 3-phosphate (R01068, EC 4.1.2.13). Catalysed by fructose-bisphosphate aldolase, class I: LOK61_02825; fructose-bisphosphate aldolase, class II: fbaA (LOK61_11220).

[Coenzyme M biosynthesis (module M00358, partly present)]
1. Phosphoenolpyruvate => (2R)-O-Phospho-3-sulfolactate. (2R)-O-Phospho-3-sulfolactate <=> Sulfite + Phosphoenolpyruvate (R07476, EC 4.4.1.19). Catalysed by phosphosulfolactate synthase: LOK61_18165.
2. (2R)-O-Phospho-3-sulfolactate => (2R)-3-Sulfolactate. (2R)-O-Phospho-3-sulfolactate + H2O <=> (2R)-3-Sulfolactate + Orthophosphate (R05789, EC 3.1.3.71). Catalysed by 2-phosphosulfolactate phosphatase: LOK61_19960.
3. (2R)-3-Sulfolactate => 3-Sulfopyruvate. (2R)-3-Sulfolactate + NAD+ <=> 3-Sulfopyruvate + NADH + H+ (R07136, EC 1.1.1.37). Catalysed by malate dehydrogenase: mdh (LOK61_02025).
4. 3-Sulfopyruvate => Sulfoacetaldehyde. Reaction R05774. No gene is listed for this step.
5. Sulfoacetaldehyde => Coenzyme M. Reaction R09153. No gene is listed for this step.

[Serine biosynthesis, glycerate-3P => serine (module M00020, partly present)]
1. 3-Phospho-D-glycerate => 3-Phosphonooxypyruvate. 3-Phospho-D-glycerate + NAD+ <=> 3-Phosphonooxypyruvate + NADH + H+ (R01513, EC 1.1.1.95). Catalysed by D-3-phosphoglycerate dehydrogenase / 2-oxoglutarate reductase: LOK61_07550, LOK61_19100, LOK61_18710.
2. 3-Phosphonooxypyruvate => O-Phospho-L-serine. O-Phospho-L-serine + 2-Oxoglutarate <=> 3-Phosphonooxypyruvate + L-Glutamate (R04173, EC 2.6.1.52). Catalysed by phosphoserine aminotransferase: serC (LOK61_04225), serC (LOK61_07555).
3. O-Phospho-L-serine => L-Serine. Reaction R00582. No gene is listed for this step.

[Further reactions]
Glycine => L-Serine. 5,10-Methylenetetrahydrofolate + Glycine + H2O <=> Tetrahydrofolate + L-Serine (R00945, EC 2.1.2.1). Catalysed by glycine hydroxymethyltransferase: LOK61_15885.
2-Phospho-D-glycerate <=> Phosphoenolpyruvate. 2-Phospho-D-glycerate <=> Phosphoenolpyruvate + H2O (R00658, EC 4.2.1.11). Catalysed by enolase 1/2/3: eno (LOK61_12470).
Phosphoenolpyruvate => Oxaloacetate. Orthophosphate + Oxaloacetate <=> H2O + Phosphoenolpyruvate + CO2 (R00345, EC 4.1.1.31). Catalysed by phosphoenolpyruvate carboxylase: LOK61_17625.
Oxaloacetate => (S)-Malate. (S)-Malate + NAD+ <=> Oxaloacetate + NADH + H+ (R00342, EC 1.1.1.37). Catalysed by malate dehydrogenase: mdh.
Coenzyme M 7-mercaptoheptanoylthreonine-phosphate heterodisulfide => Coenzyme B + Coenzyme M. Coenzyme M 7-mercaptoheptanoylthreonine-phosphate heterodisulfide + Dihydromethanophenazine <=> Coenzyme B + Coenzyme M + Methanophenazine (R04540, EC 1.8.98.1). Catalysed by heterodisulfide reductase subunit D: LOK61_01830.
Acetate <=> Acetyl phosphate. ATP + Acetate <=> ADP + Acetyl phosphate (R00315, EC 2.7.2.1). Catalysed by acetate kinase: LOK61_02965.
Acetate <=> Acetyl-CoA. ATP + Acetate + CoA <=> AMP + Diphosphate + Acetyl-CoA (R00235, EC 6.2.1.1). Catalysed by acetyl-CoA synthetase: acs (LOK61_13610).
D-Fructose 1,6-bisphosphate => D-Fructose 6-phosphate. D-Fructose 1,6-bisphosphate + H2O <=> D-Fructose 6-phosphate + Orthophosphate (R00762, EC 3.1.3.11). Catalysed by fructose-1,6-bisphosphatase I: fbp (LOK61_10355).
L-Serine => 5,10-Methylenetetrahydromethanopterin. L-Serine + 5,6,7,8-Tetrahydromethanopterin <=> 5,10-Methylenetetrahydromethanopterin + Glycine + H2O (R09099, EC 2.1.2.1). Catalysed by glycine hydroxymethyltransferase: LOK61_15885.
2-Phospho-D-glycerate <=> 3-Phospho-D-glycerate (R01518, EC 5.4.2.12). Catalysed by 2,3-bisphosphoglycerate-independent phosphoglycerate mutase: gpmI (LOK61_11800).
S-(Hydroxymethyl)glutathione => S-Formylglutathione. S-(Hydroxymethyl)glutathione + NAD+ <=> S-Formylglutathione + NADH + H+ (R06983, EC 1.1.1.284). Catalysed by S-(hydroxymethyl)glutathione dehydrogenase / alcohol dehydrogenase: LOK61_07800.

[Modules complete in this genome]
Formaldehyde assimilation, ribulose monophosphate pathway (M00345)
